Organism: Eragrostis curvula
Source: MapMan bin assignment (PLAZA 5.0)

Genes assigned to this bin (3):
- EJB05_01954
- EJB05_06262
- EJB05_06284

MapMan bin: Multi-process regulation > phosphatidylinositol and inositol phosphate system > degradation > phosphoinositide 3-phosphatase (PTEN)
Identifier: 27.5.2.5
Parent bin: Multi-process regulation > phosphatidylinositol and inositol phosphate system > degradation
